GMP biosynthesis via salvage pathway in Rahnella woolbedingensis

Class: Purine metabolism. Proteins placed by automatic annotation (unreviewed entries).

Sub-pathway: GMP from guanine
Step 1 of 1: hypoxanthine phosphoribosyltransferase (EC 2.4.2.8); xanthine phosphoribosyltransferase (EC 2.4.2.22). Genes: gpt (D6C13_05390, A0A419NCN2)
  IMP + diphosphate = hypoxanthine + 5-phospho-alpha-D-ribose 1-diphosphate [RHEA:17973]
  GMP + diphosphate = guanine + 5-phospho-alpha-D-ribose 1-diphosphate [RHEA:25424]
  XMP + diphosphate = xanthine + 5-phospho-alpha-D-ribose 1-diphosphate [RHEA:10800]

Not placed at a step:
Member: inosine kinase (EC 2.7.1.73). Genes: gsk (D6C13_10635, A0A419N9V4)
  inosine + ATP = IMP + ADP + H(+) [RHEA:21140]
  guanosine + ATP = GMP + ADP + H(+) [RHEA:27710]
